Photosynthesis > photophosphorylation > chlororespiration > NADH dehydrogenase-like (NDH) complex > assembly and stabilization > Cpn60 chaperonin complex > beta subunit
Ostreococcus lucimarinus, MapMan bin assignment (Mercator4 X4, Ensembl Plants 39)

Identifier: 1.1.8.1.6.2.2
Parent bin: Photosynthesis > photophosphorylation > chlororespiration > NADH dehydrogenase-like (NDH) complex > assembly and stabilization > Cpn60 chaperonin complex

Genes assigned to this bin (1):
- CPN60B (chaperonin 60 beta chain, chloroplast)
